# Nutrient uptake > metal homeostasis > copper

Organism: Allium sativum
Source: MapMan bin assignment (PLAZA 5.0)

Nutrient uptake > metal homeostasis > copper > regulation (13):
- Asa4G00106
- Asa4G03255
- Asa5G05717
- Asa3G00122
- Asa6G02307
- Asa2G02238
- Asa4G03257
- Asa0G00363
- Asa7G06103
- Asa7G07738
- Asa4G06350
- Asa0G03608
- Asa4G06352

Nutrient uptake > metal homeostasis > copper > uptake transport (11):
- Asa5G04704
- Asa2G00447
- Asa6G01152
- Asa8G04692
- Asa5G02978
- Asa8G05196
- Asa5G04709
- Asa6G02073
- Asa4G03237
- Asa2G05774
- Asa4G03691

Identifier: 25.4.3
Parent bin: Nutrient uptake > metal homeostasis
Child terms with annotated genes: Nutrient uptake > metal homeostasis > copper > regulation (13); Nutrient uptake > metal homeostasis > copper > uptake transport (11)
